Organism: Robinsoniella peoriensis. Proteins placed by automatic annotation (unreviewed entries).

Sub-pathway: N(2)-acetyl-L-ornithine from L-glutamate
Step 1 of 4: amino-acid N-acetyltransferase (EC 2.3.1.1); glutamate N-acetyltransferase (EC 2.3.1.35). Genes: argJ (DSM106044_02298, A0A4U8Q7H0)
  L-glutamate + acetyl-CoA = N-acetyl-L-glutamate + CoA + H(+) [RHEA:24292]
  N(2)-acetyl-L-ornithine + L-glutamate = N-acetyl-L-glutamate + L-ornithine [RHEA:15349]
Step 2 of 4: acetylglutamate kinase (EC 2.7.2.8). Genes: argB (DSM106044_02297, A0A4U8Q7D3)
  N-acetyl-L-glutamate + ATP = N-acetyl-L-glutamyl 5-phosphate + ADP [RHEA:14629]
Step 3 of 4: N-acetyl-gamma-glutamyl-phosphate reductase (EC 1.2.1.38). Genes: argC (DSM106044_02299, A0A4U8Q7D9)
  N-acetyl-L-glutamate 5-semialdehyde + phosphate + NADP(+) = N-acetyl-L-glutamyl 5-phosphate + NADPH + H(+) [RHEA:21588]
Step 4 of 4: acetylornithine transaminase (EC 2.6.1.11). Genes: argD (DSM106044_02296, A0A4U8Q8G1)
  N(2)-acetyl-L-ornithine + 2-oxoglutarate = N-acetyl-L-glutamate 5-semialdehyde + L-glutamate [RHEA:18049]

Sub-pathway: carbamoyl phosphate from bicarbonate
Step 1 of 1: carbamoyl-phosphate synthase (glutamine-hydrolyzing) (EC 6.3.5.5). Genes: carA (DSM106044_02243, A0A4U8Q816)
  hydrogencarbonate + L-glutamine + 2 ATP + H2O = carbamoyl phosphate + L-glutamate + 2 ADP + phosphate + 2 H(+) [RHEA:18633]
  L-glutamine + H2O = L-glutamate + NH4(+) [RHEA:15889]
Step 1 of 1: carbamoyl-phosphate synthase (glutamine-hydrolyzing) (EC 6.3.5.5); carbamoyl-phosphate synthase (ammonia) (EC 6.3.4.16). Genes: carB_2 (DSM106044_02244, A0A4U8Q7X8)
  hydrogencarbonate + L-glutamine + 2 ATP + H2O = carbamoyl phosphate + L-glutamate + 2 ADP + phosphate + 2 H(+) [RHEA:18633]
  hydrogencarbonate + NH4(+) + 2 ATP = carbamoyl phosphate + 2 ADP + phosphate + 2 H(+) [RHEA:18029]

Sub-pathway: L-arginine from L-ornithine and carbamoyl phosphate
Step 2 of 3: argininosuccinate synthase (EC 6.3.4.5). Genes: argG (DSM106044_02300, A0A4U8Q9H0)
  L-citrulline + L-aspartate + ATP = 2-(N(omega)-L-arginino)succinate + AMP + diphosphate + H(+) [RHEA:10932]
Step 3 of 3: argininosuccinate lyase (EC 4.3.2.1). Genes: argH1 (DSM106044_02538, A0A4U8Q6V3)
  2-(N(omega)-L-arginino)succinate = fumarate + L-arginine [RHEA:24020]

Not placed at a step:
Other members. Genes: argR (DSM106044_01778, A0A4U8Q8U4)

Pathway: L-arginine biosynthesis (amino-acid biosynthesis) in Robinsoniella peoriensis.
